Arginine and proline metabolism in unclassified Muribaculaceae (metagenomic species pangenome msp_1692)
Subsystem of Gut microbiome atlas model msp_1692, a genome-scale metabolic model of unclassified Muribaculaceae (metagenomic species pangenome msp_1692). It holds 11 reactions.
The model file names no subsystems; reactions are grouped by the subsystem or pathway that their identifiers have in BiGG, VMH, KEGG or MetaCyc, so a group may be only a fragment of its pathway.

- H2O + NAD + L-Glutamate5-semialdehyde -> NADH + L-Glutamate + 2 H+ in the cytosol. L-Glutamate 5-semialdehyde:NAD+ oxidoreductase (EC 1.5.1.12), no gene assigned.
- 2-Oxoglutarate + Putrescine <-> L-Glutamate + 4-Aminobutanal in the cytosol. putrescine:2-oxoglutarate aminotransferase (EC 2.6.1.29, 2.6.1.82), no gene assigned.
- L-Arginine + H+ -> CO2 + Agmatine in the cytosol. L-Arginine carboxy-lyase (EC 4.1.1.19), no gene assigned.
- H2O + Agmatine -> NH3 + N-Carbamoylputrescine in the cytosol. Agmatine iminohydrolase (EC 3.5.3.12), no gene assigned.
- H2O + 2 H+ + N-Carbamoylputrescine -> CO2 + NH3 + Putrescine in the cytosol. N-Carbamoylputrescine amidohydrolase (EC 3.5.1.53), no gene assigned.
- Acetyl-CoA + Putrescine -> CoA + H+ + N-Acetylputrescine in the cytosol. Acetyl-CoA:alkane-alpha,omega-diamine N-acetyltransferase (EC 2.3.1.57), no gene assigned.
- 2 H2O + ATP + N-Methylhydantoin -> ADP + Phosphate + 2 H+ + N-Carbamoylsarcosine in the cytosol. N-Methylimidazolidine-2,4-dione amidohydrolase (ATP-hydrolysing) (EC 3.5.2.14), no gene assigned.
- NADP + Phosphate + 2-Acetamido-5-oxopentanoate <-> NADPH + n-acetylglutamyl-phosphate in the cytosol. N-Acetyl-L-glutamate-5-semialdehyde:NADP+ 5-oxidoreductase (EC 1.2.1.38), no gene assigned.
- H2O + NAD + L-4-Hydroxyglutamatesemialdehyde -> NADH + 2 H+ + 4-Hydroxy-L-glutamate in the cytosol. L-erythro-4-Hydroxyglutamate:NAD+ oxidoreductase (EC 1.5.1.12, 1.5.99.8), no gene assigned.
- NADH + H+ + 4-Hydroxy-L-glutamate -> 2 H2O + NAD + 3-Hydroxy-L-1-pyrroline-5-carboxylate in the cytosol. L-1-Pyrroline-3-hydroxy-5-carboxylate:NAD+ oxidoreductase (EC 1.5.1.12), no gene assigned.
- NADPH + H+ + 4-Hydroxy-L-glutamate -> 2 H2O + NADP + 3-Hydroxy-L-1-pyrroline-5-carboxylate in the cytosol. L-1-Pyrroline-3-hydroxy-5-carboxylate:NADP+ oxidoreductase (EC 1.5.1.12), no gene assigned.